Protoheme biosynthesis in Niabella drilacis

Class: Porphyrin-containing compound metabolism. Proteins placed by automatic annotation (unreviewed entries).

Sub-pathway: protoheme from protoporphyrin-IX
Step 1 of 1: protoporphyrin ferrochelatase (EC 4.98.1.1); coproporphyrin ferrochelatase (EC 4.99.1.9). Genes: hemH (SAMN04487894_11634, A0A1G6YQ16)
  heme b + 2 H(+) = protoporphyrin IX + Fe(2+) [RHEA:22584]
  Fe-coproporphyrin III + 2 H(+) = coproporphyrin III + Fe(2+) [RHEA:49572]
